L-tryptophan biosynthesis in Desulfobotulus mexicanus

Class: Amino-acid biosynthesis. Proteins placed by automatic annotation (unreviewed entries).

Sub-pathway: L-tryptophan from chorismate
Step 2 of 5: anthranilate phosphoribosyltransferase (EC 2.4.2.18). Genes: trpD (FIM25_05155, A0A5Q4VH58)
  N-(5-phospho-beta-D-ribosyl)anthranilate + diphosphate = 5-phospho-alpha-D-ribose 1-diphosphate + anthranilate [RHEA:11768]
Step 3 of 5: phosphoribosylanthranilate isomerase (EC 5.3.1.24). Genes: trpF (FIM25_05165, A0A5Q4VCP7)
  N-(5-phospho-beta-D-ribosyl)anthranilate = 1-(2-carboxyphenylamino)-1-deoxy-D-ribulose 5-phosphate [RHEA:21540]
Step 4 of 5: indole-3-glycerol-phosphate synthase (EC 4.1.1.48). Genes: trpC (FIM25_05160, A0A5Q4VES3)
  1-(2-carboxyphenylamino)-1-deoxy-D-ribulose 5-phosphate + H(+) = (1S,2R)-1-C-(indol-3-yl)glycerol 3-phosphate + CO2 + H2O [RHEA:23476]
Step 5 of 5: tryptophan synthase (EC 4.2.1.20). Genes: trpB (FIM25_06755, A0A5Q4VDQ9), trpB (FIM25_05170, A0A5Q4VH18), trpA (FIM25_05175, A0A5Q4VHJ5)
  (1S,2R)-1-C-(indol-3-yl)glycerol 3-phosphate + L-serine = D-glyceraldehyde 3-phosphate + L-tryptophan + H2O [RHEA:10532]
